L-ascorbate biosynthesis in Nocardioides dokdonensis FR1436

Class: Cofactor biosynthesis. Proteins placed by automatic annotation (unreviewed entries).

Other members. Genes: I601_3596 (A0A1A9GQT0)
